Tyrosine metabolism - Flavihumibacter rivuli
KEGG pathway flv00350
Organism: Flavihumibacter rivuli (Prokaryotes > Bacteria > Bacteroidota > Flavihumibacter)
The steps and any description are KEGG's general ones. This genome's genes are matched to them by orthology.
Only part of this genome's gene assignments is listed here.
Class: Metabolism > Amino acid metabolism

Reactions
- L-Tyrosine <=> 3-(4-Hydroxyphenyl)pyruvate. L-Tyrosine + 2-Oxoglutarate <=> 3-(4-Hydroxyphenyl)pyruvate + L-Glutamate (R00734, EC 2.6.1.1). Catalysed by aspartate aminotransferase: KJS94_01225, KJS94_07095, KJS94_14045.
- 3-(4-Hydroxyphenyl)pyruvate => Homogentisate. 3-(4-Hydroxyphenyl)pyruvate + Oxygen <=> Homogentisate + CO2 (R02521, EC 1.13.11.27). Catalysed by 4-hydroxyphenylpyruvate dioxygenase: hppD (KJS94_06415).
- Homogentisate => 4-Maleylacetoacetate. Homogentisate + Oxygen <=> 4-Maleylacetoacetate (R02519, EC 1.13.11.5). Catalysed by homogentisate 1,2-dioxygenase: KJS94_03485.
- Tyramine => 4-Hydroxyphenylacetaldehyde. Tyramine + H2O + Oxygen <=> 4-Hydroxyphenylacetaldehyde + Ammonia + Hydrogen peroxide (R02382, EC 1.4.3.4). Catalysed by monoamine oxidase: KJS94_17645.
- Succinate semialdehyde => Succinate. Succinate semialdehyde + NAD+ + H2O <=> Succinate + NADH + H+ (R00713, EC 1.2.1.16). Catalysed by succinate-semialdehyde dehydrogenase / glutarate-semialdehyde dehydrogenase: KJS94_12070, KJS94_12080.
- Succinate semialdehyde => Succinate. Succinate semialdehyde + NADP+ + H2O <=> Succinate + NADPH + H+ (R00714, EC 1.2.1.16, 1.2.1.79). Catalysed by succinate-semialdehyde dehydrogenase / glutarate-semialdehyde dehydrogenase: KJS94_12070, KJS94_12080.
- Dopamine => 3,4-Dihydroxyphenylacetaldehyde. Dopamine + H2O + Oxygen <=> 3,4-Dihydroxyphenylacetaldehyde + Ammonia + Hydrogen peroxide (R04300, EC 1.4.3.4). Catalysed by monoamine oxidase: KJS94_17645.
- 3-Methoxytyramine => 3-Methoxy-4-hydroxyphenylacetaldehyde. 3-Methoxytyramine + H2O + Oxygen <=> 3-Methoxy-4-hydroxyphenylacetaldehyde + Hydrogen peroxide + Ammonia (R04890, EC 1.4.3.4). Catalysed by monoamine oxidase: KJS94_17645.
- L-Noradrenaline => 3,4-Dihydroxymandelaldehyde. L-Noradrenaline + H2O + Oxygen <=> 3,4-Dihydroxymandelaldehyde + Ammonia + Hydrogen peroxide (R02532, EC 1.4.3.4). Catalysed by monoamine oxidase: KJS94_17645.
- L-Normetanephrine => 3-Methoxy-4-hydroxyphenylglycolaldehyde. L-Normetanephrine + H2O + Oxygen <=> 3-Methoxy-4-hydroxyphenylglycolaldehyde + Ammonia + Hydrogen peroxide (R04893, EC 1.4.3.4). Catalysed by monoamine oxidase: KJS94_17645.
- L-Adrenaline => 3,4-Dihydroxymandelaldehyde. L-Adrenaline + H2O + Oxygen <=> 3,4-Dihydroxymandelaldehyde + Methylamine + Hydrogen peroxide (R02919, EC 1.4.3.4). Catalysed by monoamine oxidase: KJS94_17645.
- L-Metanephrine => 3-Methoxy-4-hydroxyphenylglycolaldehyde. L-Metanephrine + H2O + Oxygen <=> 3-Methoxy-4-hydroxyphenylglycolaldehyde + Hydrogen peroxide + Methylamine (R04894, EC 1.4.3.4). Catalysed by monoamine oxidase: KJS94_17645.
